Cell cycle organisation > DNA replication > preinitiation > MCM replicative DNA helicase complex > component MCM5
Sorghum bicolor, MapMan bin assignment (PLAZA 5.0)

Identifier: 13.2.1.2.4
Parent bin: Cell cycle organisation > DNA replication > preinitiation > MCM replicative DNA helicase complex

Genes assigned to this bin (1):
- LOC8056390 (DNA replication licensing factor MCM5)
